A KEGG organism pathway
Organism: Ostreococcus lucimarinus (Eukaryotes > Plants > Green algae > Mamiellophyceae)
The steps and any description are KEGG's general ones. This genome's genes are matched to them by orthology.

Reactions:
L-Kynurenine => 3-Hydroxy-L-kynurenine. L-Kynurenine + Oxygen + NADPH + H+ <=> 3-Hydroxy-L-kynurenine + NADP+ + H2O (R01960, EC 1.14.13.9). Catalysed by kynurenine 3-monooxygenase: OSTLU_87050.
Serotonin => N-Acetylserotonin. Acetyl-CoA + Serotonin <=> CoA + N-Acetylserotonin (R02911, EC 2.3.1.87). Catalysed by aralkylamine N-acetyltransferase: OSTLU_43627, OSTLU_7981.
Indole-3-acetaldehyde => Indole-3-acetate. Indole-3-acetaldehyde + NAD+ + H2O <=> Indole-3-acetate + NADH + H+ (R02678, EC 1.2.1.3). Catalysed by aldehyde dehydrogenase (NAD+): OSTLU_13873.
2-Oxoadipate => Glutaryl-CoA. 2-Oxoadipate + CoA + NAD+ <=> Glutaryl-CoA + CO2 + NADH + H+ (R01933, EC 1.2.1.-). Catalysed by dihydrolipoyl dehydrogenase: OSTLU_26614, OSTLU_15203; 2-oxoglutarate dehydrogenase E2 component (dihydrolipoamide succinyltransferase): dlsT (OSTLU_119464).
5-Hydroxyindoleacetaldehyde => 5-Hydroxyindoleacetate. 5-Hydroxyindoleacetaldehyde + NAD+ + H2O <=> 5-Hydroxyindoleacetate + H+ + NADH (R04903, EC 1.2.1.3). Catalysed by aldehyde dehydrogenase (NAD+): OSTLU_13873.

Name of this pathway: Tryptophan metabolism - Ostreococcus lucimarinus
KEGG pathway olu00380
Class: Metabolism > Amino acid metabolism
